Fatty acid biosynthesis in Cohnella faecalis

Class: Lipid metabolism. Proteins placed by automatic annotation (unreviewed entries).

Member: enoyl-[acyl-carrier-protein] reductase (NADH) (EC 1.3.1.9); trans-2-enoyl-CoA reductase (NAD(+)) (EC 1.3.1.44). Genes: fabV (D3H35_21980, A0A398CGL8)
  a 2,3-saturated acyl-[ACP] + NAD(+) = a (2E)-enoyl-[ACP] + NADH + H(+) [RHEA:10240]
  a 2,3-saturated acyl-CoA + NAD(+) = a (2E)-enoyl-CoA + NADH + H(+) [RHEA:18177]
Member: beta-ketoacyl-[acyl-carrier-protein] synthase III (EC 2.3.1.180); branched-chain beta-ketoacyl-[acyl-carrier-protein] synthase (EC 2.3.1.300). Genes: fabH (D3H35_19815, A0A398CL06), fabH (D3H35_07695, A0A398CV79)
  malonyl-[ACP] + acetyl-CoA + H(+) = 3-oxobutanoyl-[ACP] + CO2 + CoA [RHEA:12080]
  2-methylpropanoyl-CoA + malonyl-[ACP] + H(+) = 4-methyl-3-oxopentanoyl-[ACP] + CO2 + CoA [RHEA:42268]
  3-methylbutanoyl-CoA + malonyl-[ACP] + H(+) = 5-methyl-3-oxohexanoyl-[ACP] + CO2 + CoA [RHEA:42272]
  (2S)-2-methylbutanoyl-CoA + malonyl-[ACP] + H(+) = (4S)-4-methyl-3-oxohexanoyl-[ACP] + CO2 + CoA [RHEA:42276]
Member: 3-hydroxyacyl-[acyl-carrier-protein] dehydratase (EC 4.2.1.59). Genes: D3H35_01675 (A0A398CPC7)
  a (3R)-hydroxyacyl-[ACP] = a (2E)-enoyl-[ACP] + H2O [RHEA:13097]
Member: 3-oxoacyl-[acyl-carrier-protein] reductase (EC 1.1.1.100). Genes: fabG (D3H35_07705, A0A398CQM1)
  a (3R)-hydroxyacyl-[ACP] + NADP(+) = a 3-oxoacyl-[ACP] + NADPH + H(+) [RHEA:17397]
Member: beta-ketoacyl-[acyl-carrier-protein] synthase I (EC 2.3.1.41); beta-ketoacyl-[acyl-carrier-protein] synthase II (EC 2.3.1.179). Genes: fabF (D3H35_07715, A0A398CPV1)
  a fatty acyl-[ACP] + malonyl-[ACP] + H(+) = a 3-oxoacyl-[ACP] + holo-[ACP] + CO2 [RHEA:22836]
  (9Z)-hexadecenoyl-[ACP] + malonyl-[ACP] + H(+) = 3-oxo-(11Z)-octadecenoyl-[ACP] + holo-[ACP] + CO2 [RHEA:55040]
Other members. Genes: accB (D3H35_26400, A0A398CHW6), acpP (D3H35_26940, A0A398CMI8), acpP (D3H35_07710, A0A398CYZ7)
